Organism: Aquilegia oxysepala
Source: MapMan bin assignment (PLAZA 5.0)

Genes assigned to this bin (1):
- Aqoxy1G02863

MapMan bin: Protein modification > protein folding > nascent polypeptide chaperone (TF)
Identifier: 18.13.3
Parent bin: Protein modification > protein folding
